Pathway: Phenylalanine, tyrosine and tryptophan biosynthesis - Ascochyta rabiei
KEGG pathway arab00400
Organism: Ascochyta rabiei (Eukaryotes > Fungi > Ascomycetes > Dothideomycetes)
Projected from a reference pathway through KEGG orthologs, so not all of it need apply to this organism.
Class: Metabolism > Amino acid metabolism

## Shikimate pathway, phosphoenolpyruvate + erythrose-4P => chorismate (module M00022, complete in this genome)
1. Phosphoenolpyruvate + D-Erythrose 4-phosphate => 2-Dehydro-3-deoxy-D-arabino-heptonate 7-phosphate. Phosphoenolpyruvate + D-Erythrose 4-phosphate + H2O <=> 2-Dehydro-3-deoxy-D-arabino-heptonate 7-phosphate + Orthophosphate (R01826, EC 2.5.1.54). Catalysed by 3-deoxy-7-phosphoheptulonate synthase: EKO05_0004298, EKO05_0004633, EKO05_0008042.
2. 2-Dehydro-3-deoxy-D-arabino-heptonate 7-phosphate => 3-Dehydroquinate. 2-Dehydro-3-deoxy-D-arabino-heptonate 7-phosphate <=> 3-Dehydroquinate + Orthophosphate (R03083, EC 4.2.3.4). Catalysed by 3-dehydroquinate synthase: EKO05_0008277; pentafunctional AROM polypeptide: EKO05_0010321.
3. 3-Dehydroquinate <=> 3-Dehydroshikimate. 3-Dehydroquinate <=> 3-Dehydroshikimate + H2O (R03084, EC 4.2.1.10). Catalysed by 3-dehydroquinate dehydratase I: EKO05_0007561; 3-dehydroquinate dehydratase II: EKO05_0000833; pentafunctional AROM polypeptide: EKO05_0010321.
4. 3-Dehydroshikimate <=> Shikimate. Shikimate + NADP+ <=> 3-Dehydroshikimate + NADPH + H+ (R02413, EC 1.1.1.25). Catalysed by pentafunctional AROM polypeptide: EKO05_0010321.
5. Shikimate => Shikimate 3-phosphate. ATP + Shikimate <=> ADP + Shikimate 3-phosphate (R02412, EC 2.7.1.71). Catalysed by pentafunctional AROM polypeptide: EKO05_0010321.
6. Shikimate 3-phosphate <=> 5-O-(1-Carboxyvinyl)-3-phosphoshikimate. Phosphoenolpyruvate + Shikimate 3-phosphate <=> Orthophosphate + 5-O-(1-Carboxyvinyl)-3-phosphoshikimate (R03460, EC 2.5.1.19). Catalysed by pentafunctional AROM polypeptide: EKO05_0010321.
7. 5-O-(1-Carboxyvinyl)-3-phosphoshikimate => Chorismate. 5-O-(1-Carboxyvinyl)-3-phosphoshikimate <=> Chorismate + Orthophosphate (R01714, EC 4.2.3.5). Catalysed by chorismate synthase: EKO05_0002014, EKO05_0007323.

## Tryptophan biosynthesis, chorismate => tryptophan (module M00023, complete in this genome)
1. Chorismate => Anthranilate. Chorismate + Ammonia <=> Anthranilate + Pyruvate + H2O (R00985, EC 4.1.3.27). Catalysed by anthranilate synthase component I: EKO05_0006250; anthranilate synthase / indole-3-glycerol phosphate synthase / phosphoribosylanthranilate isomerase: EKO05_0007629. Alternatively: Chorismate + L-Glutamine <=> Anthranilate + Pyruvate + L-Glutamate (R00986, EC 4.1.3.27). Catalysed by anthranilate synthase component I: EKO05_0006250; anthranilate synthase / indole-3-glycerol phosphate synthase / phosphoribosylanthranilate isomerase: EKO05_0007629.
2. Anthranilate <=> N-(5-Phospho-D-ribosyl)anthranilate. N-(5-Phospho-D-ribosyl)anthranilate + Diphosphate <=> Anthranilate + 5-Phospho-alpha-D-ribose 1-diphosphate (R01073, EC 2.4.2.18). Catalysed by anthranilate phosphoribosyltransferase: EKO05_0001666.
3. N-(5-Phospho-D-ribosyl)anthranilate <=> 1-(2-Carboxyphenylamino)-1-deoxy-D-ribulose 5-phosphate (R03509, EC 5.3.1.24). Catalysed by anthranilate synthase / indole-3-glycerol phosphate synthase / phosphoribosylanthranilate isomerase: EKO05_0007629.
4. 1-(2-Carboxyphenylamino)-1-deoxy-D-ribulose 5-phosphate <=> Indoleglycerol phosphate. 1-(2-Carboxyphenylamino)-1-deoxy-D-ribulose 5-phosphate <=> Indoleglycerol phosphate + CO2 + H2O (R03508, EC 4.1.1.48). Catalysed by anthranilate synthase / indole-3-glycerol phosphate synthase / phosphoribosylanthranilate isomerase: EKO05_0007629.
5. Indoleglycerol phosphate <=> L-Tryptophan. L-Serine + Indoleglycerol phosphate <=> L-Tryptophan + D-Glyceraldehyde 3-phosphate + H2O (R02722, EC 4.2.1.20). Catalysed by tryptophan synthase: EKO05_0006510.

## Phenylalanine biosynthesis, chorismate => phenylpyruvate => phenylalanine (module M00024, complete in this genome)
1. Chorismate <=> Prephenate (R01715, EC 5.4.99.5). Catalysed by chorismate mutase: EKO05_0009084.
2. Prephenate => Phenylpyruvate. Prephenate <=> Phenylpyruvate + H2O + CO2 (R01373, EC 4.2.1.51). Catalysed by prephenate dehydratase: EKO05_0003107.
3. Phenylpyruvate <=> L-Phenylalanine. L-Phenylalanine + 2-Oxoglutarate <=> Phenylpyruvate + L-Glutamate (R00694, EC 2.6.1.1, 2.6.1.5, 2.6.1.57, 2.6.1.9). Catalysed by histidinol-phosphate aminotransferase: EKO05_0005660; aromatic amino acid aminotransferase I / 2-aminoadipate transaminase: EKO05_0002155; aspartate aminotransferase, cytoplasmic: EKO05_0011091; aspartate aminotransferase, mitochondrial: EKO05_0006467.

## Tyrosine biosynthesis, chorismate => HPP => tyrosine (module M00025, complete in this genome)
1. Chorismate <=> Prephenate. Reaction R01715 (EKO05_0009084), as in step 1 of module M00024.
2. Prephenate <=> 3-(4-Hydroxyphenyl)pyruvate. Prephenate + NADP+ <=> 3-(4-Hydroxyphenyl)pyruvate + CO2 + NADPH + H+ (R01730, EC 1.3.1.13). Catalysed by prephenate dehydrogenase (NADP+): EKO05_0004623.
3. 3-(4-Hydroxyphenyl)pyruvate <=> L-Tyrosine. L-Tyrosine + 2-Oxoglutarate <=> 3-(4-Hydroxyphenyl)pyruvate + L-Glutamate (R00734, EC 2.6.1.1, 2.6.1.5, 2.6.1.57, 2.6.1.9). Catalysed by histidinol-phosphate aminotransferase: EKO05_0005660; aromatic amino acid aminotransferase I / 2-aminoadipate transaminase: EKO05_0002155; aspartate aminotransferase, cytoplasmic: EKO05_0011091; aspartate aminotransferase, mitochondrial: EKO05_0006467.

## Further reactions
  L-Arogenate => L-Phenylalanine. L-Arogenate <=> L-Phenylalanine + H2O + CO2 (R00691, EC 4.2.1.51). Catalysed by prephenate dehydratase: EKO05_0003107.
  3-Dehydroshikimate => 3,4-Dihydroxybenzoate. 3-Dehydroshikimate <=> 3,4-Dihydroxybenzoate + H2O (R01627, EC 4.2.1.118). Catalysed by 3-dehydroshikimate dehydratase: EKO05_0000831.
  L-Phenylalanine => Phenylpyruvate. L-Phenylalanine + H2O + Oxygen <=> Phenylpyruvate + Ammonia + Hydrogen peroxide (R00689, EC 1.4.3.2). Catalysed by L-amino-acid oxidase: EKO05_0010709.
  L-Tyrosine => 3-(4-Hydroxyphenyl)pyruvate. L-Tyrosine + H2O + Oxygen <=> 3-(4-Hydroxyphenyl)pyruvate + Ammonia + Hydrogen peroxide (R00729, EC 1.4.3.2). Catalysed by L-amino-acid oxidase: EKO05_0010709.
  Quinate <=> 3-Dehydroquinate. Quinate + NAD+ <=> 3-Dehydroquinate + NADH + H+ (R01872, EC 1.1.1.24). Catalysed by quinate dehydrogenase: EKO05_0007380.

## Modules complete in this genome
  Shikimate pathway, phosphoenolpyruvate + erythrose-4P => chorismate (M00022)
  Tryptophan biosynthesis, chorismate => tryptophan (M00023)
  Phenylalanine biosynthesis, chorismate => phenylpyruvate => phenylalanine (M00024)
  Tyrosine biosynthesis, chorismate => HPP => tyrosine (M00025)
